A KEGG organism pathway
Organism: Acinetobacter indicus (Prokaryotes > Bacteria > other Gammaproteobacteria > Acinetobacter)
Derived from the reference map by orthology, which does not show that the pathway is active here.

Reaction sequence 1:
Step 1: Acetyl-CoA <=> Acetyl phosphate. Acetyl-CoA + Orthophosphate <=> CoA + Acetyl phosphate (R00230, EC 2.3.1.8). Catalysed by phosphate acetyltransferase: CTZ23_02360.
Step 2: Acetyl phosphate <=> Acetate. ATP + Acetate <=> ADP + Acetyl phosphate (R00315, EC 2.7.2.1). Catalysed by acetate kinase: CTZ23_02365.

This pathway is Taurine and hypotaurine metabolism - Acinetobacter indicus.
KEGG pathway aid00430
Class: Metabolism > Metabolism of other amino acids

Modules complete in this genome:
- Phosphate acetyltransferase-acetate kinase pathway, acetyl-CoA => acetate (M00579)
